FMN biosynthesis in Pseudosporangium ferrugineum

Class: Cofactor biosynthesis. Proteins placed by automatic annotation (unreviewed entries).

Sub-pathway: FMN from riboflavin (ATP route)
Step 1 of 1: riboflavin kinase (EC 2.7.1.26); FAD synthase (EC 2.7.7.2). Genes: CLV70_13436 (A0A2T0RDW9)
  riboflavin + ATP = FMN + ADP + H(+) [RHEA:14357]
  FMN + ATP + H(+) = FAD + diphosphate [RHEA:17237]
